One subsystem of AGORA2 Pseudoalteromonas arctica MelAa3, a genome-scale metabolic model of Pseudoalteromonas arctica MelAa3, version 2.01: 31 reactions and 13 genes.
Reactions are grouped by the subsystem they have in other AGORA2 strains.

- phosphate + Sucrose <-> D-Fructose + D-Glucose 1-phosphate in the cytoplasm. Glucosyltransferase IV, reversible (EC 2.4.1.-), encoded by CXF75_RS10575.
- D-Arabinose 5-phosphate + H2O + Phosphoenolpyruvate <-> 3-Deoxy-D-manno-octulosonate 8-phosphate + phosphate in the cytoplasm. 3-deoxy-D-manno-octulosonic-acid 8-phosphate synthease, reversible (EC 2.5.1.55), encoded by CXF75_RS05715.
- H2O + 3-Deoxy-D-manno-octulosonate 8-phosphate -> 3-Deoxy-D-manno-2-octulosonate + phosphate in the cytoplasm. 3-deoxy-manno-octulosonate-8-phosphatase (EC 3.1.3.45), encoded by CXF75_RS12445.
- CTP + 3-Deoxy-D-manno-2-octulosonate -> CMP-3-deoxy-D-manno-octulosonate + Diphosphate in the cytoplasm. 3-deoxy-manno-octulosonate cytidylyltransferase (EC 2.7.7.38), encoded by CXF75_RS01475.
- CMP-3-deoxy-D-manno-octulosonate + KDO-lipid IV(A) <-> CMP + H+ + KDO(2)-lipid IV(A) in the cytoplasm. 3-deoxy-D-manno-octulosonic acid transferase (EC 2.4.99.13), no gene assigned.
- Dodecanoyl-ACP (n-C12:0ACP) + KDO(2)-lipid IV(A) -> acyl carrier protein + KDO(2)-lipid IV(A) with laurate in the cytoplasm. Endotoxin Synthesis (lauroyl transferase) (EC 2.3.1.-), encoded by CXF75_RS19085.
- KDO(2)-lipid IV(A) with laurate + Myristoyl-ACP (n-C14:0ACP) -> acyl carrier protein + KDO(2)-lipid (A) in the cytoplasm. Endotoxin Synthesis (myristoyl transferase) (EC 2.3.1.-), no gene assigned.
- ADP-L-glycero-D-manno-heptose + KDO(2)-lipid (A) -> ADP + H+ + heptosyl-kdo2-lipidA in the cytoplasm. heptosyltransferase I (LPS core synthesis) (EC 2.4.1.-), encoded by CXF75_RS09735.
- ADP-L-glycero-D-manno-heptose + heptosyl-kdo2-lipidA -> ADP + H+ + heptosyl-heptosyl-kdo2-lipidA in the cytoplasm. heptosyltransferase II (LPS core synthesis) (EC 2.4.1.-), no gene assigned.
- ATP + heptosyl-heptosyl-kdo2-lipidA -> ADP + H+ + phospho-heptosyl-heptosyl-kdo2-lipidA in the cytoplasm. LPS heptose kinase I (LPS core synthesis) (EC 2.7.1.166), no gene assigned.
- ADP-L-glycero-D-manno-heptose + phospho-heptosyl-heptosyl-kdo2-lipidA -> ADP + H+ + heptosyl-phospho-heptosyl-heptosyl-kdo2-lipidA in the cytoplasm. heptosyltransferase III (LPS core synthesis) (EC 2.4.1.-), no gene assigned.
- ATP + heptosyl-phospho-heptosyl-heptosyl-kdo2-lipidA -> ADP + H+ + phospho-heptosyl-phospho-heptosyl-heptosyl-kdo2-lipidA in the cytoplasm. LPS heptose kinase II (LPS core synthesis) (EC 2.7.1.167), no gene assigned.
- CMP-3-deoxy-D-manno-octulosonate + phospho-heptosyl-phospho-heptosyl-heptosyl-kdo2-lipidA -> CMP + H+ + kdo-phospho-heptosyl-phospho-heptosyl-heptosyl-kdo2-lipidA in the cytoplasm. 3-deoxy-D-manno-octulosonic acid transferase III (LPS core biosynthesis) (EC 2.4.99.12), no gene assigned.
- dTDP-L-rhamnose + kdo-phospho-heptosyl-phospho-heptosyl-heptosyl-kdo2-lipidA -> dTDP + H+ + inner core oligosaccharide lipid A (E coli) in the cytoplasm. rhamnosyltransferase I (LPS core biosynthesis) (EC 2.4.1.-), no gene assigned.
- inner core oligosaccharide lipid A (E coli) + UDPglucose -> glucosyl-inner core oligosaccharide lipid A + H+ + UDP in the cytoplasm. glucosyltransferase I (LPS core synthesis) (EC 2.4.1.-), no gene assigned.
- glucosyl-inner core oligosaccharide lipid A + UDPglucose -> galactosyl-glucosyl-inner core oligosaccharide lipid A + H+ + UDP in the cytoplasm. galactosyltransferase I (LPS core synthesis) (EC 2.4.1.-), no gene assigned.
- galactosyl-glucosyl-inner core oligosaccharide lipid A + UDPglucose -> glucosyl-galactosyl-glucosyl-inner core oligosaccharide lipid A + H+ + UDP in the cytoplasm. glucosyltransferase II (LPS core synthesis) (EC 2.4.1.-), no gene assigned.
- glucosyl-galactosyl-glucosyl-inner core oligosaccharide lipid A + UDPglucose -> glucosyl-glucosyl-galactosyl-glucosyl-inner core oligosaccharide lipid A + H+ + UDP in the cytoplasm. glucosyltransferase III (LPS core synthesis) (EC 2.4.1.-), no gene assigned.
- ADP-L-glycero-D-manno-heptose + glucosyl-glucosyl-galactosyl-glucosyl-inner core oligosaccharide lipid A -> ADP + core oligosaccharide lipid A + H+ in the cytoplasm. heptosyltransferase IV (LPS core synthesis) (EC 2.4.1.56), no gene assigned.
- CMP-3-deoxy-D-manno-octulosonate + 2,3,23-Tetrakis(beta-hydroxymyristoyl)-D-glucosaminyl-1,6-beta-D-glucosamine 1,4-bisphosphate -> CMP + H+ + KDO-lipid IV(A) in the cytoplasm. 3-deoxy-D-manno-octulosonic acid transferase (EC 2.4.99.12), no gene assigned.
- Sedoheptulose 7-phosphate <-> D-Glycero-D-manno-heptose 7-phosphate in the cytoplasm. sedoheptulose 7-phosphate isomerase (reversible) (EC 5.3.1.-), no gene assigned.
- ATP + D-Glycero-D-manno-heptose 7-phosphate -> ADP + D-Glycero-D-manno-heptose 1,7-bisphosphate + H+ in the cytoplasm. D-glycero-D-manno-heptose 7-phosphate kinase (EC 2.7.1.167, 2.7.7.70), no gene assigned.
- D-Glycero-D-manno-heptose 1,7-bisphosphate + H2O -> D-Glycero-D-manno-heptose 1-phosphate + phosphate in the cytoplasm. D-glycero-D-manno-heptose 1,7-bisphosphate phosphatase (EC 3.1.3.82, 3.1.3.83), encoded by CXF75_RS09730.
- ATP + D-Glycero-D-manno-heptose 1-phosphate + H+ -> ADP-D-glycero-D-manno-heptose + Diphosphate in the cytoplasm. D-glycero-D-manno-hepose 1-phosphate adenyltransferase (EC 2.7.1.167, 2.7.7.70), no gene assigned.
- ADP-D-glycero-D-manno-heptose -> ADP-L-glycero-D-manno-heptose in the cytoplasm. ADP-D-glycero-D-manno-heptose epimerase (EC 5.1.3.20), no gene assigned.
- dTDP-4-dehydro-6-deoxy-L-mannose(2-) + H+ + NADPH <-> dTDP-L-rhamnose + NADP+ in the cytoplasm. dTDP-4-dehydrorhamnose reductase, reversible (EC 1.1.1.133), encoded by CXF75_RS14440.
- H2O + UDP-3-O-(3-hydroxytetradecanoyl)-N-acetylglucosamine -> Acetate + UDP-3-O-(3-hydroxytetradecanoyl)-D-glucosamine in the cytoplasm. UDP-3-O-acetylglucosamine deacetylase (EC 3.5.1.108), encoded by CXF75_RS12190.
- (R)-3-Hydroxytetradecanoyl-[acyl-carrier protein] + UDP-3-O-(3-hydroxytetradecanoyl)-D-glucosamine -> acyl carrier protein + H+ + UDP-2,3-bis(3-hydroxytetradecanoyl)glucosamine in the cytoplasm. UDP-3-O-(3-hydroxymyristoyl)glucosamine acyltransferase (EC 2.3.1.191), encoded by CXF75_RS14250.
- 2,3-Bis(3-hydroxytetradecanoyl)-beta-D-glucosaminyl 1-phosphate + UDP-2,3-bis(3-hydroxytetradecanoyl)glucosamine -> H+ + Lipid A Disaccharide + UDP in the cytoplasm. Lipid A disaccaride synthase (EC 2.4.1.182), encoded by CXF75_RS14205.
- ATP + Lipid A Disaccharide -> ADP + H+ + 2,3,23-Tetrakis(beta-hydroxymyristoyl)-D-glucosaminyl-1,6-beta-D-glucosamine 1,4-bisphosphate in the cytoplasm. Tetraacyldisaccharide 4kinase (EC 2.7.1.130), encoded by CXF75_RS01485.
- H2O + UDP-2,3-bis(3-hydroxytetradecanoyl)glucosamine -> 2 H+ + 2,3-Bis(3-hydroxytetradecanoyl)-beta-D-glucosaminyl 1-phosphate + UMP in the cytoplasm. UDP-sugar hydrolase (EC 3.6.1.45), encoded by CXF75_RS08570.

Genes: CXF75_RS19085, CXF75_RS10575, CXF75_RS09730, CXF75_RS09735, CXF75_RS01475, CXF75_RS12445, CXF75_RS05715, CXF75_RS14205, CXF75_RS14440, CXF75_RS01485, CXF75_RS14250, CXF75_RS12190, CXF75_RS08570

Subsystem: Lipopolysaccharide biosynthesis